Pathway: Fatty acid degradation - Agrobacterium tumefaciens H13-3
KEGG pathway agr00071
Organism: Agrobacterium tumefaciens H13-3 (Prokaryotes > Bacteria > Alphaproteobacteria > Agrobacterium)
The steps and any description are KEGG's general ones. This genome's genes are matched to them by orthology.
Class: Metabolism > Lipid metabolism

[beta-Oxidation (module M00087, partly present)]
1. Palmitoyl-CoA => trans-Hexadec-2-enoyl-CoA. Palmitoyl-CoA + FAD <=> trans-Hexadec-2-enoyl-CoA + FADH2 (R01279, EC 1.3.8.7). Catalysed by acyl-CoA dehydrogenase: acd (AGROH133_08714).
2. trans-Hexadec-2-enoyl-CoA <=> (S)-3-Hydroxyhexadecanoyl-CoA. (S)-3-Hydroxyhexadecanoyl-CoA <=> trans-Hexadec-2-enoyl-CoA + H2O (R04738, EC 4.2.1.17). Catalysed by enoyl-CoA hydratase: fadB (AGROH133_03485); 3-hydroxyacyl-CoA dehydrogenase / enoyl-CoA hydratase / 3-hydroxybutyryl-CoA epimerase: fadB (AGROH133_03804).
3. (S)-3-Hydroxyhexadecanoyl-CoA <=> 3-Oxopalmitoyl-CoA. (S)-3-Hydroxyhexadecanoyl-CoA + NAD+ <=> 3-Oxopalmitoyl-CoA + NADH + H+ (R04737, EC 1.1.1.35). Catalysed by 3-hydroxyacyl-CoA dehydrogenase / enoyl-CoA hydratase / 3-hydroxybutyryl-CoA epimerase: fadB.
4. 3-Oxopalmitoyl-CoA <=> Tetradecanoyl-CoA + Acetyl-CoA. Reaction R03991. No gene is listed for this step.
5. Tetradecanoyl-CoA => trans-Tetradec-2-enoyl-CoA. Tetradecanoyl-CoA + FAD <=> trans-Tetradec-2-enoyl-CoA + FADH2 (R03990, EC 1.3.8.7). Catalysed by acyl-CoA dehydrogenase: acd.
6. trans-Tetradec-2-enoyl-CoA <=> (S)-3-Hydroxytetradecanoyl-CoA. (S)-3-Hydroxytetradecanoyl-CoA <=> trans-Tetradec-2-enoyl-CoA + H2O (R04740, EC 4.2.1.17). Catalysed by enoyl-CoA hydratase: fadB; 3-hydroxyacyl-CoA dehydrogenase / enoyl-CoA hydratase / 3-hydroxybutyryl-CoA epimerase: fadB.
7. (S)-3-Hydroxytetradecanoyl-CoA <=> 3-Oxotetradecanoyl-CoA. (S)-3-Hydroxytetradecanoyl-CoA + NAD+ <=> 3-Oxotetradecanoyl-CoA + NADH (R04739, EC 1.1.1.35). Catalysed by 3-hydroxyacyl-CoA dehydrogenase / enoyl-CoA hydratase / 3-hydroxybutyryl-CoA epimerase: fadB.
8. 3-Oxotetradecanoyl-CoA <=> Lauroyl-CoA + Acetyl-CoA. Reaction R03858. No gene is listed for this step.
9. Lauroyl-CoA => 2-trans-Dodecenoyl-CoA. Lauroyl-CoA + FAD <=> 2-trans-Dodecenoyl-CoA + FADH2 (R03857, EC 1.3.8.7). Catalysed by acyl-CoA dehydrogenase: acd.
10. 2-trans-Dodecenoyl-CoA <=> (S)-3-Hydroxydodecanoyl-CoA. (S)-3-Hydroxydodecanoyl-CoA <=> 2-trans-Dodecenoyl-CoA + H2O (R04170, EC 4.2.1.17). Catalysed by enoyl-CoA hydratase: fadB; 3-hydroxyacyl-CoA dehydrogenase / enoyl-CoA hydratase / 3-hydroxybutyryl-CoA epimerase: fadB.
11. (S)-3-Hydroxydodecanoyl-CoA <=> 3-Oxododecanoyl-CoA. (S)-3-Hydroxydodecanoyl-CoA + NAD+ <=> 3-Oxododecanoyl-CoA + NADH + H+ (R04741, EC 1.1.1.35). Catalysed by 3-hydroxyacyl-CoA dehydrogenase / enoyl-CoA hydratase / 3-hydroxybutyryl-CoA epimerase: fadB.
12. 3-Oxododecanoyl-CoA <=> Decanoyl-CoA + Acetyl-CoA. Reaction R04742. No gene is listed for this step.
13. Decanoyl-CoA => trans-Dec-2-enoyl-CoA. Decanoyl-CoA + FAD <=> trans-Dec-2-enoyl-CoA + FADH2 (R04754, EC 1.3.8.7). Catalysed by acyl-CoA dehydrogenase: acd.
14. trans-Dec-2-enoyl-CoA <=> (S)-Hydroxydecanoyl-CoA. (S)-Hydroxydecanoyl-CoA <=> trans-Dec-2-enoyl-CoA + H2O (R04744, EC 4.2.1.17). Catalysed by enoyl-CoA hydratase: fadB; 3-hydroxyacyl-CoA dehydrogenase / enoyl-CoA hydratase / 3-hydroxybutyryl-CoA epimerase: fadB.
15. (S)-Hydroxydecanoyl-CoA <=> 3-Oxodecanoyl-CoA. Reaction R04743. No gene is listed for this step.
16. 3-Oxodecanoyl-CoA <=> Octanoyl-CoA + Acetyl-CoA. Reaction R03778. No gene is listed for this step.
17. Octanoyl-CoA => trans-Oct-2-enoyl-CoA. Octanoyl-CoA + FAD <=> trans-Oct-2-enoyl-CoA + FADH2 (R03777, EC 1.3.8.7). Catalysed by acyl-CoA dehydrogenase: acd.
18. trans-Oct-2-enoyl-CoA <=> (S)-3-Hydroxyoctanoyl-CoA. (S)-3-Hydroxyoctanoyl-CoA <=> trans-Oct-2-enoyl-CoA + H2O (R04746, EC 4.2.1.17). Catalysed by enoyl-CoA hydratase: fadB; 3-hydroxyacyl-CoA dehydrogenase / enoyl-CoA hydratase / 3-hydroxybutyryl-CoA epimerase: fadB.
19. (S)-3-Hydroxyoctanoyl-CoA <=> 3-Oxooctanoyl-CoA. (S)-3-Hydroxyoctanoyl-CoA + NAD+ <=> 3-Oxooctanoyl-CoA + NADH + H+ (R04745, EC 1.1.1.35). Catalysed by 3-hydroxyacyl-CoA dehydrogenase / enoyl-CoA hydratase / 3-hydroxybutyryl-CoA epimerase: fadB.
20. 3-Oxooctanoyl-CoA <=> Hexanoyl-CoA + Acetyl-CoA. Reaction R04747. No gene is listed for this step.
21. Hexanoyl-CoA => trans-Hex-2-enoyl-CoA. Hexanoyl-CoA + FAD <=> trans-Hex-2-enoyl-CoA + FADH2 (R04751, EC 1.3.8.1, 1.3.8.7). Catalysed by butyryl-CoA dehydrogenase: AGROH133_11610; acyl-CoA dehydrogenase: acd.
22. trans-Hex-2-enoyl-CoA <=> (S)-Hydroxyhexanoyl-CoA. (S)-Hydroxyhexanoyl-CoA <=> trans-Hex-2-enoyl-CoA + H2O (R04749, EC 4.2.1.17). Catalysed by enoyl-CoA hydratase: fadB; 3-hydroxyacyl-CoA dehydrogenase / enoyl-CoA hydratase / 3-hydroxybutyryl-CoA epimerase: fadB.
23. (S)-Hydroxyhexanoyl-CoA <=> 3-Oxohexanoyl-CoA. (S)-Hydroxyhexanoyl-CoA + NAD+ <=> 3-Oxohexanoyl-CoA + NADH + H+ (R04748, EC 1.1.1.35). Catalysed by 3-hydroxyacyl-CoA dehydrogenase / enoyl-CoA hydratase / 3-hydroxybutyryl-CoA epimerase: fadB.
24. 3-Oxohexanoyl-CoA <=> Butanoyl-CoA + Acetyl-CoA. Acetyl-CoA + Butanoyl-CoA <=> CoA + 3-Oxohexanoyl-CoA (R01177, EC 2.3.1.9). Catalysed by acetyl-CoA C-acetyltransferase: fadA (AGROH133_03803), phbA (AGROH133_09211), AGROH133_10065, AGROH133_11611.
25. Butanoyl-CoA => Crotonoyl-CoA. Butanoyl-CoA + FAD <=> FADH2 + Crotonoyl-CoA (R01175, EC 1.3.8.1, 1.3.8.7). Catalysed by butyryl-CoA dehydrogenase: AGROH133_11610; acyl-CoA dehydrogenase: acd.
26. Crotonoyl-CoA <=> (S)-3-Hydroxybutanoyl-CoA. (S)-3-Hydroxybutanoyl-CoA <=> Crotonoyl-CoA + H2O (R03026, EC 4.2.1.17). Catalysed by enoyl-CoA hydratase: fadB; 3-hydroxyacyl-CoA dehydrogenase / enoyl-CoA hydratase / 3-hydroxybutyryl-CoA epimerase: fadB.
27. (S)-3-Hydroxybutanoyl-CoA <=> Acetoacetyl-CoA. (S)-3-Hydroxybutanoyl-CoA + NAD+ <=> Acetoacetyl-CoA + NADH + H+ (R01975, EC 1.1.1.35). Catalysed by 3-hydroxyacyl-CoA dehydrogenase / enoyl-CoA hydratase / 3-hydroxybutyryl-CoA epimerase: fadB.
28. Acetoacetyl-CoA <=> Acetyl-CoA. 2 Acetyl-CoA <=> CoA + Acetoacetyl-CoA (R00238, EC 2.3.1.9). Catalysed by acetyl-CoA C-acetyltransferase: fadA, phbA, AGROH133_10065, AGROH133_11611.

[Further reactions]
  Hexadecanoic acid <=> Palmitoyl-CoA. ATP + Hexadecanoic acid + CoA <=> AMP + Palmitoyl-CoA + Diphosphate (R01280, EC 6.2.1.3). Catalysed by long-chain-fatty-acid---CoA ligase: fadD (AGROH133_03649).
  (S)-3-Hydroxybutanoyl-CoA <=> (R)-3-Hydroxybutanoyl-CoA (R03276, EC 5.1.2.3). Catalysed by 3-hydroxyacyl-CoA dehydrogenase / enoyl-CoA hydratase / 3-hydroxybutyryl-CoA epimerase: fadB.
  Glutaryl-CoA => Crotonoyl-CoA. Glutaryl-CoA + FAD <=> FADH2 + Crotonoyl-CoA + CO2 (R02487, EC 1.3.8.6). Catalysed by glutaryl-CoA dehydrogenase: AGROH133_13558.
  Primary alcohol <=> Aldehyde. Primary alcohol + NAD+ <=> Aldehyde + NADH + H+ (R00623, EC 1.1.1.1). Catalysed by alcohol dehydrogenase: adh (AGROH133_07554); S-(hydroxymethyl)glutathione dehydrogenase / alcohol dehydrogenase: adhC (AGROH133_06548); alcohol dehydrogenase, propanol-preferring: adhP (AGROH133_04112).
  Aldehyde <=> Fatty acid. Aldehyde + NAD+ + H2O <=> Fatty acid + NADH + H+ (R00631, EC 1.2.1.3). Catalysed by aldehyde dehydrogenase (NAD+): AGROH133_11457, AGROH133_13232, AGROH133_15101, AGROH133_15138.
  Oxidized rubredoxin => Reduced rubredoxin. 2 Reduced rubredoxin + NAD+ + H+ <=> 2 Oxidized rubredoxin + NADH (R02000, EC 1.18.1.3). Catalysed by 3-phenylpropionate/trans-cinnamate dioxygenase ferredoxin reductase component: AGROH133_05000.

[Other genes on the map]
  AGROH133_06409: alcohol dehydrogenase
  AGROH133_13322: AMP-dependent synthetase and ligase

[Modules complete in this genome]
  beta-Oxidation, acyl-CoA synthesis (M00086)
